A KEGG organism pathway
Organism: Polynucleobacter asymbioticus (Prokaryotes > Bacteria > Betaproteobacteria > Polynucleobacter)
Projected from a reference pathway through KEGG orthologs, so not all of it need apply to this organism.

[Reaction sequence 1 (genes listed for only part of it)]
(1) Pyruvate => (R)-2-Methylmalate. Reaction R07399. No gene is listed for this step.
(2) (R)-2-Methylmalate <=> 2-Methylmaleate. (R)-2-Methylmalate <=> 2-Methylmaleate + H2O (R03896, EC 4.2.1.35). Catalysed by 3-isopropylmalate/(R)-2-methylmalate dehydratase large subunit: Pnuc_0764; 3-isopropylmalate/(R)-2-methylmalate dehydratase small subunit: Pnuc_0766.
(3) 2-Methylmaleate <=> D-erythro-3-Methylmalate. 2-Methylmaleate + H2O <=> D-erythro-3-Methylmalate (R03898, EC 4.2.1.35). Catalysed by 3-isopropylmalate/(R)-2-methylmalate dehydratase large subunit: Pnuc_0764; 3-isopropylmalate/(R)-2-methylmalate dehydratase small subunit: Pnuc_0766.
(4) D-erythro-3-Methylmalate <=> 2-Oxobutanoate. 2-Oxobutanoate + CO2 + NADH + H+ <=> D-erythro-3-Methylmalate + NAD+ (R00994, EC 1.1.1.85). Catalysed by 3-isopropylmalate dehydrogenase: Pnuc_0767.

[Further reactions]
* Pyruvate => (S)-2-Acetolactate. (S)-2-Acetolactate + CO2 <=> 2 Pyruvate (R00226, EC 2.2.1.6). Catalysed by acetolactate synthase I/II/III large subunit: Pnuc_1063; acetolactate synthase I/III small subunit: Pnuc_1062.
* Itaconate <=> Itaconyl-CoA. ATP + Itaconate + CoA <=> ADP + Orthophosphate + Itaconyl-CoA (R02404, EC 6.2.1.5). Catalysed by succinyl-CoA synthetase alpha subunit: Pnuc_1830; succinyl-CoA synthetase beta subunit: Pnuc_1831.
* Itaconyl-CoA <=> Itaconate. Succinyl-CoA + Itaconate <=> Succinate + Itaconyl-CoA (R02407, EC 2.8.3.-). Catalysed by itaconate CoA-transferase: Pnuc_1389.
* (S)-2-Methylmalate <=> (3S)-Citramalyl-CoA. Succinyl-CoA + (S)-2-Methylmalate <=> Succinate + (3S)-Citramalyl-CoA (R03154, EC 2.8.3.22). Catalysed by itaconate CoA-transferase: Pnuc_1389.

This pathway is C5-Branched dibasic acid metabolism - Polynucleobacter asymbioticus.
KEGG pathway pnu00660
Class: Metabolism > Carbohydrate metabolism
